Organism: Amborella trichopoda
Source: PlantRegMap
Method: promoter scan with the factor's binding motif, no further support

Genes with the motif in their promoter (155):
evm_27.TU.AmTr_v1.0_scaffold00001.295, evm_27.TU.AmTr_v1.0_scaffold00001.438, evm_27.TU.AmTr_v1.0_scaffold00002.360, evm_27.TU.AmTr_v1.0_scaffold00002.469, evm_27.TU.AmTr_v1.0_scaffold00002.470, evm_27.TU.AmTr_v1.0_scaffold00002.609, evm_27.TU.AmTr_v1.0_scaffold00003.207, evm_27.TU.AmTr_v1.0_scaffold00003.254, evm_27.TU.AmTr_v1.0_scaffold00003.317, evm_27.TU.AmTr_v1.0_scaffold00003.468, evm_27.TU.AmTr_v1.0_scaffold00003.73, evm_27.TU.AmTr_v1.0_scaffold00003.9, evm_27.TU.AmTr_v1.0_scaffold00004.196, evm_27.TU.AmTr_v1.0_scaffold00004.219, evm_27.TU.AmTr_v1.0_scaffold00005.153, evm_27.TU.AmTr_v1.0_scaffold00005.186, evm_27.TU.AmTr_v1.0_scaffold00005.62, evm_27.TU.AmTr_v1.0_scaffold00006.282, evm_27.TU.AmTr_v1.0_scaffold00007.319, evm_27.TU.AmTr_v1.0_scaffold00007.326, evm_27.TU.AmTr_v1.0_scaffold00007.406, evm_27.TU.AmTr_v1.0_scaffold00008.124, evm_27.TU.AmTr_v1.0_scaffold00008.98, evm_27.TU.AmTr_v1.0_scaffold00009.277, evm_27.TU.AmTr_v1.0_scaffold00009.376,
evm_27.TU.AmTr_v1.0_scaffold00009.84, evm_27.TU.AmTr_v1.0_scaffold00010.242, evm_27.TU.AmTr_v1.0_scaffold00010.378, evm_27.TU.AmTr_v1.0_scaffold00010.482, evm_27.TU.AmTr_v1.0_scaffold00010.547, evm_27.TU.AmTr_v1.0_scaffold00011.52, evm_27.TU.AmTr_v1.0_scaffold00012.372, evm_27.TU.AmTr_v1.0_scaffold00013.122, evm_27.TU.AmTr_v1.0_scaffold00016.34, evm_27.TU.AmTr_v1.0_scaffold00017.117, evm_27.TU.AmTr_v1.0_scaffold00017.239, evm_27.TU.AmTr_v1.0_scaffold00018.34, evm_27.TU.AmTr_v1.0_scaffold00018.44, evm_27.TU.AmTr_v1.0_scaffold00019.116, evm_27.TU.AmTr_v1.0_scaffold00019.154, evm_27.TU.AmTr_v1.0_scaffold00019.258, evm_27.TU.AmTr_v1.0_scaffold00019.318, evm_27.TU.AmTr_v1.0_scaffold00019.326, evm_27.TU.AmTr_v1.0_scaffold00019.347, evm_27.TU.AmTr_v1.0_scaffold00022.177, evm_27.TU.AmTr_v1.0_scaffold00022.293, evm_27.TU.AmTr_v1.0_scaffold00023.21, evm_27.TU.AmTr_v1.0_scaffold00023.228, evm_27.TU.AmTr_v1.0_scaffold00023.50, evm_27.TU.AmTr_v1.0_scaffold00023.66,
evm_27.TU.AmTr_v1.0_scaffold00024.105, evm_27.TU.AmTr_v1.0_scaffold00024.297, evm_27.TU.AmTr_v1.0_scaffold00024.82, evm_27.TU.AmTr_v1.0_scaffold00025.191, evm_27.TU.AmTr_v1.0_scaffold00025.210, evm_27.TU.AmTr_v1.0_scaffold00026.101, evm_27.TU.AmTr_v1.0_scaffold00029.20, evm_27.TU.AmTr_v1.0_scaffold00029.280, evm_27.TU.AmTr_v1.0_scaffold00029.408, evm_27.TU.AmTr_v1.0_scaffold00030.22, evm_27.TU.AmTr_v1.0_scaffold00030.4, evm_27.TU.AmTr_v1.0_scaffold00031.114, evm_27.TU.AmTr_v1.0_scaffold00032.164, evm_27.TU.AmTr_v1.0_scaffold00032.233, evm_27.TU.AmTr_v1.0_scaffold00033.146, evm_27.TU.AmTr_v1.0_scaffold00033.237, evm_27.TU.AmTr_v1.0_scaffold00036.38, evm_27.TU.AmTr_v1.0_scaffold00036.68, evm_27.TU.AmTr_v1.0_scaffold00037.134, evm_27.TU.AmTr_v1.0_scaffold00037.91, evm_27.TU.AmTr_v1.0_scaffold00040.159, evm_27.TU.AmTr_v1.0_scaffold00041.181, evm_27.TU.AmTr_v1.0_scaffold00041.269, evm_27.TU.AmTr_v1.0_scaffold00043.22, evm_27.TU.AmTr_v1.0_scaffold00045.139,
evm_27.TU.AmTr_v1.0_scaffold00045.205, evm_27.TU.AmTr_v1.0_scaffold00046.149, evm_27.TU.AmTr_v1.0_scaffold00046.5, evm_27.TU.AmTr_v1.0_scaffold00047.13, evm_27.TU.AmTr_v1.0_scaffold00048.155, evm_27.TU.AmTr_v1.0_scaffold00048.196, evm_27.TU.AmTr_v1.0_scaffold00051.64, evm_27.TU.AmTr_v1.0_scaffold00051.89, evm_27.TU.AmTr_v1.0_scaffold00051.9, evm_27.TU.AmTr_v1.0_scaffold00053.51, evm_27.TU.AmTr_v1.0_scaffold00054.72, evm_27.TU.AmTr_v1.0_scaffold00055.17, evm_27.TU.AmTr_v1.0_scaffold00055.33, evm_27.TU.AmTr_v1.0_scaffold00056.204, evm_27.TU.AmTr_v1.0_scaffold00057.262, evm_27.TU.AmTr_v1.0_scaffold00057.60, evm_27.TU.AmTr_v1.0_scaffold00058.174, evm_27.TU.AmTr_v1.0_scaffold00058.191, evm_27.TU.AmTr_v1.0_scaffold00058.45, evm_27.TU.AmTr_v1.0_scaffold00061.103, evm_27.TU.AmTr_v1.0_scaffold00061.94, evm_27.TU.AmTr_v1.0_scaffold00066.170, evm_27.TU.AmTr_v1.0_scaffold00067.114, evm_27.TU.AmTr_v1.0_scaffold00067.222, evm_27.TU.AmTr_v1.0_scaffold00069.137,
evm_27.TU.AmTr_v1.0_scaffold00069.203, evm_27.TU.AmTr_v1.0_scaffold00070.78, evm_27.TU.AmTr_v1.0_scaffold00071.208, evm_27.TU.AmTr_v1.0_scaffold00071.63, evm_27.TU.AmTr_v1.0_scaffold00072.62, evm_27.TU.AmTr_v1.0_scaffold00073.29, evm_27.TU.AmTr_v1.0_scaffold00077.210, evm_27.TU.AmTr_v1.0_scaffold00077.27, evm_27.TU.AmTr_v1.0_scaffold00078.194, evm_27.TU.AmTr_v1.0_scaffold00082.38, evm_27.TU.AmTr_v1.0_scaffold00084.12, evm_27.TU.AmTr_v1.0_scaffold00084.28, evm_27.TU.AmTr_v1.0_scaffold00086.43, evm_27.TU.AmTr_v1.0_scaffold00087.28, evm_27.TU.AmTr_v1.0_scaffold00090.55, evm_27.TU.AmTr_v1.0_scaffold00091.50, evm_27.TU.AmTr_v1.0_scaffold00092.57, evm_27.TU.AmTr_v1.0_scaffold00098.3, evm_27.TU.AmTr_v1.0_scaffold00099.35, evm_27.TU.AmTr_v1.0_scaffold00100.33, evm_27.TU.AmTr_v1.0_scaffold00101.130, evm_27.TU.AmTr_v1.0_scaffold00104.24, evm_27.TU.AmTr_v1.0_scaffold00104.25, evm_27.TU.AmTr_v1.0_scaffold00104.7, evm_27.TU.AmTr_v1.0_scaffold00106.19,
evm_27.TU.AmTr_v1.0_scaffold00109.13, evm_27.TU.AmTr_v1.0_scaffold00109.95, evm_27.TU.AmTr_v1.0_scaffold00113.19, evm_27.TU.AmTr_v1.0_scaffold00117.62, evm_27.TU.AmTr_v1.0_scaffold00119.39, evm_27.TU.AmTr_v1.0_scaffold00122.12, evm_27.TU.AmTr_v1.0_scaffold00124.5, evm_27.TU.AmTr_v1.0_scaffold00125.32, evm_27.TU.AmTr_v1.0_scaffold00129.101, evm_27.TU.AmTr_v1.0_scaffold00131.13, evm_27.TU.AmTr_v1.0_scaffold00131.2, evm_27.TU.AmTr_v1.0_scaffold00131.73, evm_27.TU.AmTr_v1.0_scaffold00131.82, evm_27.TU.AmTr_v1.0_scaffold00132.17, evm_27.TU.AmTr_v1.0_scaffold00132.20, evm_27.TU.AmTr_v1.0_scaffold00133.10, evm_27.TU.AmTr_v1.0_scaffold00134.17, evm_27.TU.AmTr_v1.0_scaffold00135.14, evm_27.TU.AmTr_v1.0_scaffold00136.2, evm_27.TU.AmTr_v1.0_scaffold00156.2, evm_27.TU.AmTr_v1.0_scaffold00157.29, evm_27.TU.AmTr_v1.0_scaffold00160.28, evm_27.TU.AmTr_v1.0_scaffold00181.22, evm_27.TU.AmTr_v1.0_scaffold00203.7, evm_27.TU.AmTr_v1.0_scaffold00290.1,
evm_27.TU.AmTr_v1.0_scaffold01271.1, evm_27.TU.AmTr_v1.0_scaffold04411.1, evm_27.TU.AmTr_v1.0_scaffold04502.1, evm_27.TU.AmTr_v1.0_scaffold05343.1, evm_27.TU.AmTr_v1.0_scaffold05677.2

Regulon: evm_27.TU.AmTr_v1.0_scaffold00057.126 targets
